# RNA biosynthesis > RNA polymerase III-dependent transcription > TFIIIe transcription factor complex

Organism: Chara braunii
Source: MapMan bin assignment (PLAZA 5.0)

RNA biosynthesis > RNA polymerase III-dependent transcription > TFIIIe transcription factor complex > component RPC82 (2):
CBR_g5701, CBR_g5700

Identifier: 15.4.5
Parent bin: RNA biosynthesis > RNA polymerase III-dependent transcription
Child terms with annotated genes: RNA biosynthesis > RNA polymerase III-dependent transcription > TFIIIe transcription factor complex > component RPC82 (2)
